UTP and CTP dephosphorylation I in Paragemmobacter aquarius
Subsystem of Gemmobacter-aquarius (paromita98/RECONSTRUCTION-OF-GENOME-SCALE-METABOLIC-MODEL), a genome-scale metabolic model of Paragemmobacter aquarius. It holds 31 reactions and 9 genes.

reaction | equation | compartment | EC | gene rule | PMID
rxn00062_c0: ATP phosphohydrolase (protein-secreting) | H2O + ATP → Phosphate + H+ + ADP | cytosol | 7.1.2.2, 3.6.3.14 | NZ_CP028918_1_3313192_3311657 or NZ_CP028918_1_2330480_2329434 or NZ_CP028918_1_2376859_2375867 or NZ_CP028918_1_2503734_2502805 or NZ_CP028918_1_2524632_2525717 or NZ_CP028918_1_469395_470141 or NZ_CP028918_1_719633_720517 or NZ_CP028919_1_178914_180533 | -
rxn00120_c0: UTP phosphohydrolase | H2O + UTP → Phosphate + H+ + UDP | cytosol | 3.6.1.15 | - | -
rxn00132_c0: Adenosine 5'-monophosphate phosphohydrolase | H2O + AMP → Phosphate + Adenosine | cytosol | 3.1.3.5 | - | -
rxn00241_c0: GTP phosphohydrolase (vesicle-releasing) | H2O + GTP → Phosphate + H+ + GDP | cytosol | 3.6.1.15 | - | -
rxn00363_c0: Cytidine-5'-monophosphate phosphohydrolase | H2O + CMP → Phosphate + Cytidine | cytosol | 3.1.3.5 | - | -
rxn00410_c0: UTP:ammonia ligase(ADP-forming) | NH3 + ATP + UTP → Phosphate + 2 H+ + ADP + CTP | cytosol | 6.3.4.2 | NZ_CP028918_1_795606_793969 | -
rxn00408_c0: CTP phosphohydrolase | H2O + CTP → Phosphate + H+ + CDP | cytosol | 3.6.1.15 | - | -
rxn00412_c0: UTP:L-glutamine amido-ligase (ADP-forming) | H2O + ATP + L-Glutamine + UTP → Phosphate + 2 H+ + ADP + L-Glutamate + CTP | cytosol | 6.3.4.2 | NZ_CP028918_1_795606_793969 | -
rxn00436_c0: Thiamin diphosphate phosphohydrolase | H2O + TPP → Phosphate + 2 H+ + Thiamine phosphate | cytosol | 3.6.1.15 | - | -
rxn00513_c0: ITP phosphohydrolase | H2O + ITP → Phosphate + H+ + IDP | cytosol | 3.6.1.15 | - | -
rxn00708_c0: Uridine 5'-monophosphate phosphohydrolase | H2O + UMP → Phosphate + Uridine | cytosol | 3.1.3.5 | - | -
rxn00831_c0: Inosine 5'-monophosphate phosphohydrolase | H2O + IMP → Phosphate + Inosine | cytosol | 3.1.3.5 | - | -
rxn00913_c0: Guanosine 5'-monophosphate phosphohydrolase | H2O + GMP → Phosphate + Guanosine | cytosol | 3.1.3.5 | - | -
rxn01145_c0: Thymidylate 5'-phosphohydrolase | H2O + dTMP → Phosphate + Thymidine | cytosol | 3.1.3.5 | - | -
rxn01218_c0: 2'-Deoxycytidine 5'-monophosphate phosphohydrolase | H2O + dCMP → Phosphate + Deoxycytidine | cytosol | 3.1.3.5 | - | -
rxn01445_c0: 2'-Deoxyguanosine 5'-monophosphate phosphohydrolase | H2O + dGMP → Phosphate + Deoxyguanosine | cytosol | 3.1.3.5 | - | -
rxn01507_c0: 2'-Deoxyadenosine 5'-monophosphate phosphohydrolase | H2O + dAMP → Phosphate + Deoxyadenosine | cytosol | 3.1.3.5 | - | -
rxn01521_c0: 2'-Deoxyuridine 5'-monophosphate phosphohydrolase | H2O + dUMP → Phosphate + Deoxyuridine | cytosol | 3.1.3.5 | - | -
rxn01666_c0: NTP phosphohydrolase | H2O + NTP → Phosphate + H+ + NDP | cytosol | 3.6.1.15 | - | -
rxn01670_c0: Nicotinamide ribonucleotide phosphohydrolase | H2O + Nicotinamide ribonucleotide → Phosphate + N-Ribosylnicotinamide | cytosol | 3.1.3.5 | - | -
rxn01677_c0: dUTP nucleotidohydrolase | H2O + dUTP → Phosphate + H+ + dUDP | cytosol | 3.6.1.15 | - | -
rxn01961_c0: Xanthosine 5'-phosphate phosphohydrolase | H2O + XMP → Phosphate + Xanthosine | cytosol | 3.1.3.5 | - | -
rxn02400_c0: Nicotinate D-ribonucleotide phosphohydrolase | H2O + Nicotinate ribonucleotide → Phosphate + Nicotinate D-ribonucleoside | cytosol | 3.1.3.5 | - | -
rxn05050_c0: 5'-ribonucleotide phosphohydrolase | H2O + 5'-Ribonucleotide → Phosphate + H+ + Ribonucleoside | cytosol | 3.1.3.5 | - | -
rxn09010_c0: 5'-nucleotidase (dIMP) | H2O + dIMP → Phosphate + Deoxyinosine | cytosol | 3.1.3.5 | - | -
rxn09011_c0: nucleoside-triphosphatase (dITP) | H2O + dITP → Phosphate + H+ + dIDP | cytosol | 3.6.1.15 | - | -
rxn09012_c0: nucleoside-triphosphatase (XTP) | H2O + XTP → Phosphate + H+ + XDP | cytosol | 3.6.1.15 | - | -
rxn09516_c0: nucleoside triphosphate phosphohydrolase | H2O + dGTP → Phosphate + H+ + dGDP | cytosol | 3.6.1.15 | - | -
rxn10583_c0: nucleoside triphosphate phosphohydrolase | H2O + dATP → Phosphate + H+ + dADP | cytosol | 3.6.1.15 | - | -
rxn10584_c0: nucleoside triphosphate phosphohydrolase | H2O + dCTP → Phosphate + H+ + dCDP | cytosol | 3.6.1.15 | - | -
rxn38189_c0: NUCLEOSIDE-TRIPHOSPHATASE-RXN | H2O + TTP → Phosphate + H+ + dTDP | cytosol | 3.6.1.15 | - | -

Genes: NZ_CP028918_1_3313192_3311657, NZ_CP028918_1_2330480_2329434, NZ_CP028918_1_2376859_2375867, NZ_CP028918_1_2503734_2502805, NZ_CP028918_1_2524632_2525717, NZ_CP028918_1_469395_470141, NZ_CP028918_1_719633_720517, NZ_CP028919_1_178914_180533, NZ_CP028918_1_795606_793969